Coenzyme metabolism > coenzyme A biosynthesis > phosphopantetheine adenylyl transferase
Digitaria exilis, MapMan bin assignment (PLAZA 5.0)

Identifier: 7.4.5
Parent bin: Coenzyme metabolism > coenzyme A biosynthesis

Genes assigned to this bin (4):
- Dexi2B01G0004360
- Dexi2A01G0004880
- Dexi1B01G0003240
- Dexi1A01G0003130
